Nitrospiraceae bacterium isolate NOB01 (Dengtongchu/Genome-metabolic-model): Citric Acid Cycle
Organism: Nitrospiraceae bacterium
13 reactions and 19 genes.
The model file names no subsystems; reactions are grouped by the subsystem or pathway that their identifiers have in BiGG, VMH, KEGG or MetaCyc, so a group may be only a fragment of its pathway.

1. Fumarate reductase
   Fumarate + Menaquinol 8 => Menaquinone 8 + Succinate  (cytosol)
   Genes: MEX5215988_1

2. Succinyl-CoA synthetase (ADP-forming), EC 6.2.1.5
   ATP + CoA + Succinate <=> ADP + Phosphate + Succinyl-CoA  (cytosol)
   Genes: MEX5214064_1 or MEX5215991_1 or (MEX5214064_1 and MEX5214065_1) or (MEX5214064_1 and MEX5215989_1) or (MEX5215989_1 and MEX5215991_1)

3. Fumarate reductase, EC 1.3.99.1
   2-Demethylmenaquinol 8 + Fumarate => 2-Demethylmenaquinone 8 + Succinate  (cytosol)
   Genes: MEX5215988_1

4. Fumarase, EC 4.2.1.2
   Fumarate + H2O <=> L-Malate  (cytosol)
   Genes: MEX5214415_1

5. Malate dehydrogenase, EC 1.1.1.299, 1.1.1.37
   L-Malate + NAD+ <=> H+ + NADH + Oxaloacetate  (cytosol)
   Genes: MEX5212745_1 or MEX5215031_1

6. Citrate synthase, EC 2.3.3.1, 2.3.3.16, 2.3.3.3
   Acetyl-CoA + H2O + Oxaloacetate => Citrate + CoA + H+  (cytosol)
   Genes: MEX5214413_1 or MEX5216011_1

7. ATP-Citrate lyase, EC 2.3.3.8, 4.1.3.6
   ATP + Citrate + CoA => Acetyl-CoA + ADP + Oxaloacetate + Phosphate  (cytosol)
   Genes: MEX5214070_1 or MEX5214071_1

8. Aconitate hydratase, EC 4.2.1.3
   Citrate <=> Isocitrate  (cytosol)
   Genes: MEX5214069_1

9. Isocitrate dehydrogenase (NADP), EC 1.1.1.42
   Isocitrate + NADP+ <=> 2-Oxoglutarate + CO2 + NADPH  (cytosol)
   Genes: MEX5214068_1

10. 2-Oxogluterate dehydrogenase, EC 1.2.1.52, 1.2.4.2, 1.8.1.4, 2.3.1.61
   2-Oxoglutarate + CoA + NAD+ => CO2 + NADH + Succinyl-CoA  (cytosol)
   Genes: MEX5215141_1 or MEX5215572_1 or (MEX5213629_1 and MEX5215572_1)

11. MNXR84838
   2-Oxoglutarate + CoA + 2 Oxidized ferredoxin => CO2 + 2 Reduced ferredoxin + H+ + Succinyl-CoA  (cytosol)
   Genes: MEX5214189_1

12. 2 oxoglutarate decarboxylase, EC 4.1.1.71
   2-Oxoglutarate + H+ => CO2 + Succinic semialdehyde  (cytosol)
   Genes: MEX5215183_1

13. Succinate dehydrogenase, EC 1.3.5.1
   FADH2 + Fumarate => FAD + Succinate  (cytosol)
   Genes: MEX5215988_1